Alternate Carbon Metabolism in Marinimicrobium agarilyticum DSM 16975
Subsystem of EMBL GEMs Marinimicrobium agarilyticum DSM 16975, a genome-scale metabolic model of Marinimicrobium agarilyticum DSM 16975. It holds 87 reactions and 78 genes.
The model file names no subsystems; reactions are grouped by the subsystem or pathway that their identifiers have in BiGG, VMH, KEGG or MetaCyc, so a group may be only a fragment of its pathway.

1. 5-dehydro-D-gluconate reductase, EC 1.1.1.69
   5-Dehydro-D-gluconate + H+ + Nicotinamide adenine dinucleotide phosphate - reduced <-> D-Gluconate + Nicotinamide adenine dinucleotide phosphate  (cytosol)
   Genes: WP_027328346.1

2. Gluconokinase, EC 2.7.1.12
   ATP + D-Gluconate -> 6-Phospho-D-gluconate + ADP + H+  (cytosol)
   Genes: WP_051234858.1

3. Arabinose-5-phosphate isomerase, EC 5.3.1.13
   D-Ribulose 5-phosphate <-> D-Arabinose 5-phosphate  (cytosol)
   Genes: WP_036187859.1

4. N-acetylmuramate 6-phosphate hydrolase, EC 4.2.1.126
   N-acetylmuramate 6-phosphate + H2O -> N-Acetyl-D-glucosamine 6-phosphate + D-Lactate  (cytosol)

5. N-acetylglucosamine-6-phosphate deacetylase, EC 3.5.1.25
   N-Acetyl-D-glucosamine 6-phosphate + H2O -> Acetate + D-Glucosamine 6-phosphate  (cytosol)
   Genes: WP_027330515.1

6. Alcohol dehydrogenase (glycerol), EC 1.1.1.72
   D-Glyceraldehyde + H+ + Nicotinamide adenine dinucleotide - reduced <-> Glycerol + Nicotinamide adenine dinucleotide  (cytosol)
   Genes: WP_027330528.1

7. Glycerol kinase, EC 2.7.1.30
   ATP + Glycerol -> ADP + Glycerol 3-phosphate + H+  (cytosol)
   Genes: WP_027328529.1

8. Glycerol-3-phosphate dehydrogenase (NADP), EC 1.1.1.94
   Glycerol 3-phosphate + Nicotinamide adenine dinucleotide phosphate <-> Dihydroxyacetone phosphate + H+ + Nicotinamide adenine dinucleotide phosphate - reduced  (cytosol)
   Genes: WP_027330873.1

9. Tagatose-bisphosphate aldolase, EC 4.1.2.40
   D-Tagatose 1,6-biphosphate <-> Dihydroxyacetone phosphate + Glyceraldehyde 3-phosphate  (cytosol)

10. Allantoate amidohydrolase, EC 3.5.3.9
   Allantoate + 2 H+ + 2 H2O -> CO2 + 2 Ammonium + (-)-Ureidoglycolate  (cytosol)
   Genes: WP_027328301.1

11. Altronate hydrolase, EC 4.2.1.7
   D-Altronate -> 2-Dehydro-3-deoxy-D-gluconate + H2O  (cytosol)
   Genes: WP_027328349.1 or WP_084645486.1

12. 2-dehydro-3-deoxygluconokinase, EC 2.7.1.45
   2-Dehydro-3-deoxy-D-gluconate + ATP -> 2-Dehydro-3-deoxy-D-gluconate 6-phosphate + ADP + H+  (cytosol)
   Genes: WP_027330195.1 or WP_084645534.1

13. L-fucose isomerase, EC 5.3.1.3
   D Arabinose <-> D-Ribulose  (cytosol)
   Genes: WP_027330793.1

14. L-arabinose isomerase, EC 5.3.1.4
   L-Arabinose <-> L-Ribulose  (cytosol)
   Genes: WP_027330014.1

15. L-ribulokinase (L-ribulose), EC 2.7.1.16
   ATP + L-Ribulose -> ADP + H+ + L-Ribulose 5-phosphate  (cytosol)
   Genes: WP_027330016.1

16. L-ribulose-phosphate 4-epimerase, EC 5.1.3.4
   L-Ribulose 5-phosphate <-> D-Xylulose 5-phosphate  (cytosol)
   Genes: WP_027330015.1

17. 3,5-cyclic-nucleotide phosphodiesterase
   H2O + Cyclic diguanosine monophosphate -> H+ + 5-Phosphoguanylyl(3->5)guanosine  (cytosol)
   Genes: WP_027328184.1 or WP_027328678.1 or WP_027329200.1 or WP_027330276.1 or WP_027330349.1 or WP_027330757.1 or WP_027330916.1 or WP_051234598.1 or WP_051234976.1 or WP_051235124.1 or WP_084645844.1

18. Cytidine hydrolase, EC 3.2.2.8
   Cytidine + H2O -> Cytosine + D-Ribose  (cytosol)
   Genes: WP_084645516.1

19. Ribokinase, EC 2.7.1.15
   ATP + D-Ribose -> ADP + H+ + Alpha-D-Ribose 5-phosphate  (cytosol)
   Genes: WP_027330245.1

20. Fatty acid oxidation (Butanoyl-CoA )
   Butanoyl-CoA + Flavin adenine dinucleotide oxidized + H2O + Nicotinamide adenine dinucleotide -> Acetoacetyl-CoA + Flavin adenine dinucleotide reduced + H+ + Nicotinamide adenine dinucleotide - reduced  (cytosol)
   Genes: WP_027328150.1 and WP_036189330.1

21. Beta-fructofuranosidase, EC 3.2.1.26
   H2O + Sucrose 6-phosphate -> D-Fructose + D-Glucose 6-phosphate  (cytosol)
   Genes: WP_051235437.1

22. Hexokinase (D-fructose:ATP), EC 2.7.1.4
   ATP + D-Fructose -> ADP + D-Fructose 6-phosphate + H+  (cytosol)
   Genes: WP_027328409.1 or WP_084646015.1

23. Mannose-6-phosphate isomerase, EC 5.3.1.8
   D-Mannose 6-phosphate <-> D-Fructose 6-phosphate  (cytosol)
   Genes: WP_027331175.1

24. Xylose isomerase, EC 5.3.1.5
   D-Glucose <-> D-Fructose  (cytosol)
   Genes: WP_027328216.1

25. Phosphoglucomutase, EC 5.4.2.5
   D-Glucose 1-phosphate <-> D-Glucose 6-phosphate  (cytosol)
   Genes: WP_051235148.1

26. Formyl-CoA Transferase, EC 2.8.3.16
   Formyl-CoA + Oxalate <-> Formate + Oxalyl-CoA  (cytosol)
   Genes: WP_027330204.1

27. Galactarate dehydratase, EC 4.2.1.42
   D-Galactarate -> 5-Dehydro-4-deoxy-D-glucarate + H2O  (cytosol)
   Genes: WP_027328349.1

28. 5-dehydro-4-deoxyglucarate aldolase, EC 4.1.2.20
   5-Dehydro-4-deoxy-D-glucarate -> 2-Hydroxy-3-oxopropanoate + Pyruvate  (cytosol)

29. Hydroxypyruvate isomerase, EC 5.3.1.22
   Hydroxypyruvate <-> 2-Hydroxy-3-oxopropanoate  (cytosol)
   Genes: WP_027329706.1

30. Methylisocitrate lyase, EC 4.1.3.30
   Methylisocitrate <-> Pyruvate + Succinate  (cytosol)

31. 3-oxoacid CoA-transferase (Succinyl-CoA: 3-methylbutanoate)
   Succinyl-CoA + 3-Methylbutanoic acid <-> Succinate + Isovaleryl-CoA  (cytosol)
   Genes: WP_051234836.1

32. 4-methyl-2-oxopentaoate dehydrogenase (ferredoxin)
   4-Methyl-2-oxopentanoate + Coenzyme A + Ferredoxin (oxidized form 4:2) <-> CO2 + H+ + Isovaleryl-CoA + Ferredoxin (reduced form 4:2)  (cytosol)

33. Pyruvate synthase
   2-Oxobutanoate + Coenzyme A + Ferredoxin (oxidized form 4:2) <-> CO2 + H+ + Propanoyl-CoA + Ferredoxin (reduced form 4:2)  (cytosol)

34. 2-methylcitrate synthase, EC 2.3.3.5
   H2O + Oxaloacetate + Propanoyl-CoA -> 2-Methylcitrate + Coenzyme A + H+  (cytosol)

35. 2-methylcitrate dehydratase, EC 4.2.1.79
   2-Methylcitrate -> Cis-2-Methylaconitate + H2O  (cytosol)

36. 2-methylisocitrate dehydratase, EC 4.2.1.99
   Cis-2-Methylaconitate + H2O <-> Methylisocitrate  (cytosol)
   Genes: WP_027330230.1 or WP_027330982.1

37. Propanoyl-CoA: succinate CoA-transferase, EC 2.8.3.1
   Propanoyl-CoA + Succinate -> Propionate (n-C3:0) + Succinyl-CoA  (cytosol)
   Genes: WP_051234836.1

38. Acetate-CoA ligase (ADP-forming), EC 6.2.1.13
   ATP + Coenzyme A + Propionate (n-C3:0) -> ADP + Phosphate + Propanoyl-CoA  (cytosol)

39. Phosphate acetyltransferase, EC 2.3.1.8
   Phosphate + Propanoyl-CoA -> Coenzyme A + Propanoyl phosphate  (cytosol)
   Genes: WP_027329849.1

40. Propionate kinase, EC 2.7.2.15
   ADP + Propanoyl phosphate <-> ATP + Propionate (n-C3:0)  (cytosol)
   Genes: WP_036188118.1

41. A-galactosidase (melibiose), EC 3.2.1.22
   H2O + Melibiose -> D-Galactose + D-Glucose  (cytosol)
   Genes: WP_084646117.1

42. Galactokinase, EC 2.7.1.6
   ATP + D-Galactose <-> ADP + Alpha-D-Galactose 1-phosphate + H+  (cytosol)
   Genes: WP_051234879.1

43. UDPglucose--hexose-1-phosphate uridylyltransferase, EC 2.7.7.12
   Alpha-D-Galactose 1-phosphate + UDPglucose <-> D-Glucose 1-phosphate + UDPgalactose  (cytosol)
   Genes: WP_027329920.1

44. UDPglucose 4-epimerase, EC 5.1.3.2
   UDPglucose <-> UDPgalactose  (cytosol)
   Genes: WP_027330183.1 or WP_027331166.1 or WP_027331168.1 or WP_051235457.1

45. Galactitol-1-phosphate dehydrogenase, EC 1.1.1.251, 1.1.1.
   Galactitol 1-phosphate + Nicotinamide adenine dinucleotide <-> H+ + Nicotinamide adenine dinucleotide - reduced + D-Tagatose 6-phosphate  (cytosol)
   Genes: WP_027330168.1

46. Phosphofructokinase, EC 2.7.1.56
   ATP + D-Tagatose 6-phosphate -> ADP + H+ + D-Tagatose 1,6-biphosphate  (cytosol)
   Genes: WP_027328359.1

47. Glucuronate isomerase (D-glucuronate), EC 5.3.1.12
   D-Glucuronate <-> D-Fructuronate  (cytosol)
   Genes: WP_027329584.1

48. Mannonate oxidoreductase, EC 1.1.1.57
   D-Mannonate + Nicotinamide adenine dinucleotide <-> D-Fructuronate + H+ + Nicotinamide adenine dinucleotide - reduced  (cytosol)
   Genes: WP_027328356.1

49. Glucuronate isomerase (D-galacturonate), EC 5.3.1.12
   D-Galacturonate <-> D-Tagaturonate  (cytosol)
   Genes: WP_027329584.1

50. Tagaturonate reductase, EC 1.1.1.58
   D-Altronate + Nicotinamide adenine dinucleotide <-> H+ + Nicotinamide adenine dinucleotide - reduced + D-Tagaturonate  (cytosol)

51. Hydroxypyruvate reductase (NADH), EC 1.1.1.81
   H+ + Hydroxypyruvate + Nicotinamide adenine dinucleotide - reduced -> (R)-Glycerate + Nicotinamide adenine dinucleotide  (cytosol)
   Genes: WP_027328777.1

52. Ketoinositol reductase
   Myo-Inositol + Nicotinamide adenine dinucleotide phosphate <-> H+ + Nicotinamide adenine dinucleotide phosphate - reduced + 2-Inosose  (cytosol)
   Genes: WP_027330142.1 or WP_027330585.1

53. B-galactosidase, EC 3.2.1.23
   H2O + Lactose -> D-Galactose + D-Glucose  (cytosol)
   Genes: WP_027330045.1 or WP_051235227.1 or WP_084646113.1

54. B-galactosidase, EC 3.2.1.23
   H2O + Lactose -> D-Galactose + D-Glucose  (periplasm)
   Genes: WP_027330852.1 or WP_051235077.1

55. Lactaldehyde dehydrogenase, EC 1.2.1.22
   H2O + L-Lactaldehyde + Nicotinamide adenine dinucleotide -> 2 H+ + L-Lactate + Nicotinamide adenine dinucleotide - reduced  (cytosol)
   Genes: WP_027330170.1

56. Lacaldehyde reductase (S-propane-1,2-diol forming), EC 1.1.1.77
   H+ + L-Lactaldehyde + Nicotinamide adenine dinucleotide - reduced <-> (S)-Propane-1,2-diol + Nicotinamide adenine dinucleotide  (cytosol)

57. Malate decarboxylating oxidoreductase (decarboxylating), EC 1.1.1.83
   D-Malate + Nicotinamide adenine dinucleotide -> CO2 + Nicotinamide adenine dinucleotide - reduced + Pyruvate  (cytosol)
   Genes: WP_027330965.1

58. D-mannonate hydrolyase, EC 4.2.1.8
   D-Mannonate -> 2-Dehydro-3-deoxy-D-gluconate + H2O  (cytosol)
   Genes: WP_027330721.1

59. 2-oxopent-4-enoate hydratase, EC 4.2.1.80
   H2O + 2-Oxopent-4-enoate -> 4-Hydroxy-2-oxopentanoate  (cytosol)
   Genes: WP_027329857.1

60. 4-hydroxy-2-oxopentanoate aldolase, EC 4.1.3.39
   4-Hydroxy-2-oxopentanoate -> Acetaldehyde + Pyruvate  (cytosol)

61. Ring 1,2-phenylacetyl-CoA epoxidase (NADPH)
   H+ + Nicotinamide adenine dinucleotide phosphate - reduced + O2 + Phenylacetyl-CoA -> H2O + Nicotinamide adenine dinucleotide phosphate + Ring 1,2-epoxyphenylacetyl-CoA  (cytosol)

62. Ring 1,2-epoxyphenylacetyl-CoA isomerase (oxepin-CoA forming)
   Ring 1,2-epoxyphenylacetyl-CoA <-> 2-oxepin-2(3H)-ylideneacetyl-CoA  (cytosol)

63. Oxepin-CoA hydrolase/ 3-oxo-5,6-dehydrosuberyl-CoA semialdehyde dehydrogenase (NADP+)
   2-oxepin-2(3H)-ylideneacetyl-CoA + 2 H2O + Nicotinamide adenine dinucleotide phosphate -> 3-oxo-5,6-dehydrosuberyl-CoA + 2 H+ + Nicotinamide adenine dinucleotide phosphate - reduced  (cytosol)

64. 3-oxo-5,6-dehydrosuberyl-CoA thiolase, EC 2.3.1.223
   3-oxo-5,6-dehydrosuberyl-CoA + Coenzyme A -> 2,3-dehydroadipyl-CoA + Acetyl-CoA  (cytosol)

65. 2,3-dehydroadipyl-CoA hydratase, EC 4.2.1.17
   2,3-dehydroadipyl-CoA + H2O <-> (3S)-3-Hydroxyadipyl-CoA  (cytosol)
   Genes: WP_027331060.1 or WP_036189330.1

66. 3-hydroxyadipyl-CoA dehydrogenase (NAD+), EC 1.1.1.35
   (3S)-3-Hydroxyadipyl-CoA + Nicotinamide adenine dinucleotide <-> H+ + Nicotinamide adenine dinucleotide - reduced + 3-Oxoadipyl-CoA  (cytosol)

67. Phosphoglycolate phosphatase, EC 3.1.3.18
   2-Phosphoglycolate + H2O -> Glycolate + Phosphate  (cytosol)
   Genes: WP_027329224.1 or WP_027331009.1

68. Phosphomannomutase, EC 5.4.2.8
   D-Mannose 1-phosphate <-> D-Mannose 6-phosphate  (cytosol)
   Genes: WP_027329235.1 or WP_027329876.1

69. Mannose 6-phosphate phosphatase
   H2O + D-Mannose 6-phosphate -> D-Mannose + Phosphate  (cytosol)
   Genes: WP_027329902.1

70. Hexokinase (D-mannose:ATP), EC 2.7.1.7
   ATP + D-Mannose -> ADP + H+ + D-Mannose 6-phosphate  (cytosol)

71. Sucrose hydrolyzing enzyme, EC 3.2.1.48
   H2O + Sucrose -> D-Fructose + D-Glucose  (cytosol)
   Genes: WP_027330099.1 or WP_051235437.1

72. Trehalose-phosphatase, EC 3.1.3.12
   H2O + Alpha,alpha'-Trehalose 6-phosphate -> Phosphate + Trehalose  (cytosol)
   Genes: WP_036188118.1

73. Maltose trehalose isomerase, EC 5.4.99.16
   Trehalose <-> Maltose  (cytosol)
   Genes: WP_027328607.1

74. Amylomaltase (maltotriose), EC 2.4.1.25
   Maltose + Maltotriose -> D-Glucose + Maltotetraose  (cytosol)
   Genes: WP_051235709.1

75. Amylomaltase (maltotetraose), EC 2.4.1.25
   Maltose + Maltotetraose -> D-Glucose + Maltopentaose  (cytosol)
   Genes: WP_051235709.1

76. Amylomaltase (maltopentaose), EC 2.4.1.25
   Maltose + Maltopentaose -> D-Glucose + Maltohexaose  (cytosol)
   Genes: WP_051235709.1

77. Amylomaltase (maltohexaose), EC 2.4.1.25
   Maltose + Maltohexaose -> D-Glucose + Maltoheptaose  (cytosol)
   Genes: WP_051235709.1

78. Maltodextrin glucosidase (maltoheptaose), EC 3.2.1.20
   H2O + Maltoheptaose -> D-Glucose + Maltohexaose  (cytosol)
   Genes: WP_027330099.1 or WP_027330101.1 or WP_084646117.1

79. Maltodextrin glucosidase (maltohexaose), EC 3.2.1.20
   H2O + Maltohexaose -> D-Glucose + Maltopentaose  (cytosol)
   Genes: WP_027330099.1 or WP_027330101.1 or WP_084646117.1

80. Maltodextrin glucosidase (maltopentaose), EC 3.2.1.74
   H2O + Maltopentaose -> D-Glucose + Maltotetraose  (cytosol)
   Genes: WP_027330099.1 or WP_027330101.1 or WP_084646117.1

81. Maltodextrin glucosidase (maltotetraose)
   H2O + Maltotetraose -> D-Glucose + Maltotriose  (cytosol)
   Genes: WP_027330099.1 or WP_027330101.1 or WP_084646117.1

82. Maltodextrin glucosidase (maltotriose), EC 3.2.1.20
   H2O + Maltotriose -> D-Glucose + Maltose  (cytosol)
   Genes: WP_027330099.1 or WP_027330101.1 or WP_084646117.1

83. Uridine hydrolase, EC 3.2.2.3
   H2O + Uridine -> D-Ribose + Uracil  (cytosol)
   Genes: WP_084645516.1

84. Xylose isomerase, EC 5.3.1.5
   D-Xylose <-> D-Xylulose  (cytosol)
   Genes: WP_027328216.1

85. Xylulokinase, EC 2.7.1.17
   ATP + D-Xylulose -> ADP + H+ + D-Xylulose 5-phosphate  (cytosol)
   Genes: WP_027328217.1 or WP_027330016.1

86. L-xylulokinase, EC 2.7.1.53
   ATP + L-Xylulose -> ADP + H+ + L-Xylulose 5-phosphate  (cytosol)
   Genes: WP_027330016.1

87. L-xylulose 5-phosphate 3-epimerase, EC 5.1.3.22
   L-Xylulose 5-phosphate -> L-Ribulose 5-phosphate  (cytosol)
   Genes: WP_027330015.1

Genes: WP_027328346.1, WP_036187859.1, WP_027330515.1, WP_027330528.1, WP_027328301.1, WP_027328349.1, WP_084645486.1, WP_051235709.1, WP_027330793.1, WP_027330014.1, WP_027328184.1, WP_027328678.1, WP_027329200.1, WP_027330276.1, WP_027330349.1, WP_027330757.1, WP_027330916.1, WP_051234598.1, WP_051234976.1, WP_051235124.1, WP_084645844.1, WP_084645516.1, WP_027330195.1, WP_084645534.1, WP_027331060.1, WP_036189330.1, WP_027328150.1, WP_051235437.1, WP_027330204.1, WP_027330873.1, WP_051234879.1, WP_084646117.1, WP_027330168.1, WP_027328529.1, WP_051234858.1, WP_027329584.1, WP_027328409.1, WP_084646015.1, WP_027329706.1, WP_027328777.1, WP_027330142.1, WP_027330585.1, WP_027330045.1, WP_051235227.1, WP_084646113.1, WP_027330852.1, WP_051235077.1, WP_027330170.1, WP_027330965.1, WP_027331175.1, WP_027328356.1, WP_027330230.1, WP_027330982.1, WP_027330099.1, WP_027330101.1, WP_027329902.1, WP_027330721.1, WP_027328607.1, WP_051234836.1, WP_027329857.1, WP_027328359.1, WP_027329224.1, WP_027331009.1, WP_051235148.1, WP_027329235.1, WP_027329876.1, WP_036188118.1, WP_027329849.1, WP_027330245.1, WP_027330016.1, WP_027330015.1, WP_027330183.1, WP_027331166.1, WP_027331168.1, WP_051235457.1, WP_027329920.1, WP_027328216.1, WP_027328217.1